Carbamoyl phosphate degradation in Mediterraneibacter torques

Class: Metabolic intermediate metabolism. Proteins placed by automatic annotation (unreviewed entries).

Sub-pathway: CO(2) and NH(3) from carbamoyl phosphate
Step 1 of 1: carbamate kinase (EC 2.7.2.2). Genes: arcC1_1 (RTSSTS7063_01487, A0A564TNP8), arcC1_2 (RTSSTS7063_01649, A0A656CR15)
  hydrogencarbonate + NH4(+) + ATP = carbamoyl phosphate + ADP + H2O + H(+) [RHEA:10152]
